A KEGG organism pathway
Organism: Mya arenaria (softshell) (Eukaryotes > Animals > other Protostomes > Mollusks)
Derived from the reference map by orthology, which does not show that the pathway is active here.
Only part of this genome's gene assignments is listed here.

[Reactions]
* UDP-glucose => UDP-glucuronate. UDP-glucose + H2O + 2 NAD+ <=> UDP-glucuronate + 2 NADH + 2 H+ (R00286, EC 1.1.1.22). Catalysed by UDPglucose 6-dehydrogenase: 128228084.
* beta-D-Glucuronoside => D-Glucuronate. H2O + beta-D-Glucuronoside <=> D-Glucuronate + Alcohol (R01478, EC 3.2.1.31). Catalysed by beta-glucuronidase: 128230200.
* myo-Inositol => D-Glucuronate. myo-Inositol + Oxygen <=> D-Glucuronate + H2O (R01184, EC 1.13.99.1). Catalysed by inositol oxygenase: 128234990.
* L-Galactose => L-Galactono-1,4-lactone. L-Galactose + NAD+ <=> L-Galactono-1,4-lactone + NADH + H+ (R07675, EC 1.1.1.122). Catalysed by D-threo-aldose 1-dehydrogenase: 128231796.
* D-Glucuronolactone <=> D-Glucarate. D-Glucuronolactone + NAD+ + 2 H2O <=> D-Glucarate + NADH + H+ (R02957, EC 1.2.1.3). Catalysed by aldehyde dehydrogenase (NAD+): 128231138; aldehyde dehydrogenase family 9 member A1: 128228880; aldehyde dehydrogenase family 7 member A1: 128228762.
* 2,5-Dioxopentanoate <=> 2-Oxoglutarate. 2,5-Dioxopentanoate + NADP+ + H2O <=> 2-Oxoglutarate + NADPH + H+ (R00264, EC 1.2.1.3). Catalysed by aldehyde dehydrogenase (NAD+): 128231138.

Name of this pathway: Ascorbate and aldarate metabolism - Mya arenaria (softshell)
KEGG pathway maea00053
Class: Metabolism > Carbohydrate metabolism
